A KEGG organism pathway
Organism: Mus caroli (Ryukyu mouse) (Eukaryotes > Animals > Mammals > Rodents)
Derived from the reference map by orthology, which does not show that the pathway is active here.

Interactions and regulation (reference wiring, genes placed by orthology)
- 110286059 [RLN1_2] activates Rxfp1.
- Rxfp1 binds Gnao1, Gnas/110308334 [GNAS] and Gnai3/Gnai1/Gnai2.
- Gnao1 inhibits Adcy5.
- Gnao1 binds Gnb1 group (Gnb1, Gnb2, Gnb3, Gnb4, Gnb5, Gng2, Gng3, Gng4, Gng5, Gng7, Gng8, Gng10, Gng11, Gng12, Gng14, Gng13, Gngt1, Gngt2).
- Adcy5 activates 3',5'-Cyclic AMP.
- 3',5'-Cyclic AMP activates Prkacb/Prkaca.
- Prkacb/Prkaca activates Creb1 group (Creb1, Atf2, Atf4, Creb3l1, Creb3l4, Creb3, Creb3l2, Creb3l3, Creb5, Atf6b) and Nfkbia by phosphorylation.
- Creb1 group induces expression of Vegfa group (Vegfa, Vegfb, Vegfd, Vegfc).
- Nfkbia dissociates from Nfkb1/Rela.
- Nfkb1/Rela induces expression of Vegfa group, Nos2 and Mmp2/Mmp9.
- Gnb1 group activates Pik3ca group (Pik3ca, Pik3cd, Pik3cb, Pik3r3, Pik3r2, Pik3r1).
- Pik3ca group activates Phosphatidylinositol-3,4,5-trisphosphate.
- Pik3ca group indirectly activates Raf1.
- Phosphatidylinositol-3,4,5-trisphosphate activates Akt3/Akt2/Akt1 and Prkcz.
- Prkcz indirectly activates Adcy5.
- Akt3/Akt2/Akt1 activates Nos3 by phosphorylation.
- Nos3 activates Nitric oxide.
- Nitric oxide indirectly induces expression of 110302197 [MMP1]/110302562 [MMP1], Mmp9, Mmp2 and Mmp13.
- Nitric oxide inhibits Smad2.
- Smad2 induces expression of Acta2 and Col1a2 group (Col1a2, Col1a1, Col3a1, Col4a5, Col4a6, Col4a3, Col4a4, Col4a1, Col4a2).
- Raf1 activates Map2k1/Map2k2 by phosphorylation.
- Map2k1/Map2k2 activates Mapk3/Mapk1 by phosphorylation.
- Mapk3/Mapk1 indirectly induces expression of Vegfa group, Mmp2/Mmp9 and Nos1.
- Gnas/110308334 [GNAS] activates Adcy5.
- Gnas/110308334 [GNAS] binds Gnb1 group.
- Gnai3/Gnai1/Gnai2 binds Gnb1 group.
- Mmp2 activates Edn1.
- Edn1 activates Ednrb.
- Ednrb binds Gnao1 and Gnai3/Gnai1/Gnai2.
- Mmp9 activates Edn1.
- Nos1 activates Nitric oxide.
- Nos2 activates Nitric oxide.
- Tgfb1 activates the complex of Tgfbr1 + Tgfbr2.
- The complex of Tgfbr1 + Tgfbr2 activates Smad2.
- 110286059 [RLN1_2] activates Rxfp2.
- Rxfp2 binds Gnao1 and Gnas/110308334 [GNAS].
- Gnao1 inhibits Adcy1 group (Adcy1, Adcy2, Adcy3, Adcy4, Adcy5, Adcy6, Adcy7, Adcy8, Adcy9).
- Adcy1 group activates 3',5'-Cyclic AMP.
- Gnas/110308334 [GNAS] activates Adcy1 group.
- Insl3 activates Rxfp2.
- Rln3 activates Rxfp3.
- Rxfp3 binds Gnao1, Gnai3/Gnai1/Gnai2 and Arrb1/Arrb2.
- Rxfp3 indirectly activates Egfr.
- Gnb1 group activates Plcb3 group (Plcb3, Plcb2, Plcb4, Plcb1).
- Plcb3 group indirectly activates Prkca.
- Prkca indirectly activates Nfkbia.
- Prkca activates Map2k4/Map2k7 and Hras/Kras/Nras.
- Hras/Kras/Nras activates Raf1.
- Mapk3/Mapk1 activates Jun/Fos.
- Map2k4/Map2k7 activates Mapk12 group (Mapk12, Mapk11, Mapk14, Mapk13) and Mapk10/Mapk9/Mapk8 by phosphorylation.
- Mapk10/Mapk9/Mapk8 activates Jun/Fos by phosphorylation.
- Mapk12 group activates Jun/Fos by phosphorylation.
- Pik3ca group activates Src.
- Src activates Shc1 group (Shc1, Shc2, Shc3, Shc4).
- Shc1 group activates Sos2/Sos1.
- Sos2/Sos1 activates Hras/Kras/Nras.
- Gnai3/Gnai1/Gnai2 inhibits Adcy1 group.
- Egfr activates Grb2.
- Grb2 activates Shc1 group.
- Insl5 activates Rxfp4.
- Rxfp4 binds Gnao1, Gnai3/Gnai1/Gnai2 and Gna15.
- Gna15 activates Plcb3 group.
- Plcb3 group activates D-myo-Inositol 1,4,5-trisphosphate and Diacylglycerol.

Genes
- Pik3ca (110290798): phosphatidylinositol 4,5-bisphosphate 3-kinase catalytic subunit alpha isoform [K00922; EC 2.7.1.153]
- Pik3cd (110292183): phosphatidylinositol 4,5-bisphosphate 3-kinase catalytic subunit delta isoform isoform X1 [K00922; EC 2.7.1.153]
- Pik3cb (110301355): phosphatidylinositol 4,5-bisphosphate 3-kinase catalytic subunit beta isoform [K00922; EC 2.7.1.153]
- 110302197: interstitial collagenase A [K01388; EC 3.4.24.7]
- 110302562: interstitial collagenase B [K01388; EC 3.4.24.7]
- Mmp2 (110299708): 72 kDa type IV collagenase [K01398; EC 3.4.24.24]
- Mmp9 (110290048): matrix metalloproteinase-9 isoform X1 [K01403; EC 3.4.24.35]
- Nfkb1 (110291231): nuclear factor NF-kappa-B p105 subunit isoform X1 [K02580]
- Pik3r3 (110292624): phosphatidylinositol 3-kinase regulatory subunit gamma [K02649]
- Pik3r2 (110299855): phosphatidylinositol 3-kinase regulatory subunit beta isoform X1 [K02649]
- Pik3r1 (110308009): phosphatidylinositol 3-kinase regulatory subunit alpha isoform X1 [K02649]
- Prkca (110304357): protein kinase C alpha type [K02677; EC 2.7.11.13]
- Hras (110297313): GTPase HRas isoform X2 [K02833]
- Sos2 (110306968): son of sevenless homolog 2 isoform X1 [K03099]
- Sos1 (110312423): son of sevenless homolog 1 [K03099]
- Ednrb (110309107): endothelin receptor type B [K04198]
- Rxfp1 (110291449): relaxin family peptide receptor 1 [K04306]
- Rxfp2 (110294513): relaxin family peptide receptor 2 [K04307]
- Prkacb (110290795): cAMP-dependent protein kinase catalytic subunit beta isoform X2 [K04345; EC 2.7.11.11]
- Prkaca (110300173): cAMP-dependent protein kinase catalytic subunit alpha isoform X1 [K04345; EC 2.7.11.11]
- Gng12 (110296551): guanine nucleotide-binding protein G(I)/G(S)/G(O) subunit gamma-12 [K04347]
- Gng14 (110300627): putative guanine nucleotide-binding protein G(I)/G(S)/G(O) subunit gamma-14 [K04347]
- Egfr (110304228): epidermal growth factor receptor isoform X1 [K04361; EC 2.7.10.1]
- Grb2 (110304772): growth factor receptor-bound protein 2 isoform X1 [K04364]
- Raf1 (110296919): RAF proto-oncogene serine/threonine-protein kinase isoform X1 [K04366; EC 2.7.11.1]
- Map2k1 (110301502): dual specificity mitogen-activated protein kinase kinase 1 [K04368; EC 2.7.12.2]
- Map2k2 (110303196): dual specificity mitogen-activated protein kinase kinase 2 isoform X1 [K04369; EC 2.7.12.2]
- Mapk3 (110297836): mitogen-activated protein kinase 3 [K04371; EC 2.7.11.24]
- Mapk1 (110311382): mitogen-activated protein kinase 1 [K04371; EC 2.7.11.24]
- Atf4 (110310868): cyclic AMP-dependent transcription factor ATF-4 [K04374]
- Fos (110307063): proto-oncogene c-Fos [K04379]
- Tgfbr2 (110301725): TGF-beta receptor type-2 isoform X1 [K04388; EC 2.7.11.30]
- Map2k4 (110304803): dual specificity mitogen-activated protein kinase kinase 4 isoform X1 [K04430; EC 2.7.12.2]
- Map2k7 (110299603): dual specificity mitogen-activated protein kinase kinase 7 isoform X1 [K04431; EC 2.7.12.2]
- Arrb1 (110298318): beta-arrestin-1 isoform X3 [K04439]
- Arrb2 (110304234): beta-arrestin-2 isoform X2 [K04439]
- Mapk10 (110294148): mitogen-activated protein kinase 10 isoform X1 [K04440; EC 2.7.11.24]
- Mapk9 (110304169): mitogen-activated protein kinase 9 isoform X1 [K04440; EC 2.7.11.24]
- Mapk8 (110308920): mitogen-activated protein kinase 8 isoform X1 [K04440; EC 2.7.11.24]
- Mapk12 (110310902): mitogen-activated protein kinase 12 [K04441; EC 2.7.11.24]
- Mapk11 (110310903): mitogen-activated protein kinase 11 isoform X2 [K04441; EC 2.7.11.24]
- Mapk14 (110312437): mitogen-activated protein kinase 14 isoform X1 [K04441; EC 2.7.11.24]
- Mapk13 (110312562): mitogen-activated protein kinase 13 [K04441; EC 2.7.11.24]
- Jun (110292423): transcription factor AP-1 [K04448]
- Atf2 (110286367): cyclic AMP-dependent transcription factor ATF-2 isoform X1 [K04450]
- Akt3 (110294471): RAC-gamma serine/threonine-protein kinase isoform X1 [K04456; EC 2.7.11.1]
- Akt2 (110297609): RAC-beta serine/threonine-protein kinase [K04456; EC 2.7.11.1]
- Akt1 (110307022): RAC-alpha serine/threonine-protein kinase isoform X1 [K04456; EC 2.7.11.1]
- Smad2 (110284497): mothers against decapentaplegic homolog 2 isoform X1 [K04500]
- Gnao1 (110299754): guanine nucleotide-binding protein G(o) subunit alpha isoform X1 [K04534]
- Gnb1 (110292306): guanine nucleotide-binding protein G(I)/G(S)/G(T) subunit beta-1 [K04536]
- Gnb2 (110294718): guanine nucleotide-binding protein G(I)/G(S)/G(T) subunit beta-2 [K04537]
- Gnb4 (110290992): guanine nucleotide-binding protein subunit beta-4 isoform X1 [K04538]
- Gnb5 (110301552): guanine nucleotide-binding protein subunit beta-5 [K04539]
- Gng3 (110285794): guanine nucleotide-binding protein G(I)/G(S)/G(O) subunit gamma-3 [K04540]
- Gng4 (110308267): guanine nucleotide-binding protein G(I)/G(S)/G(O) subunit gamma-4 [K04541]
- Gng5 (110291468): guanine nucleotide-binding protein G(I)/G(S)/G(O) subunit gamma-5 [K04542]
- Gng7 (110303682): guanine nucleotide-binding protein G(I)/G(S)/G(O) subunit gamma-7 [K04543]
- Gng8 (110299246): guanine nucleotide-binding protein G(I)/G(S)/G(O) subunit gamma-8 [K04544]
- Gng10 (110292758): guanine nucleotide-binding protein G(I)/G(S)/G(O) subunit gamma-10 [K04545]
- Gng11 (110296688): guanine nucleotide-binding protein G(I)/G(S)/G(O) subunit gamma-11 [K04546]
- Gng13 (110283696): guanine nucleotide-binding protein G(I)/G(S)/G(O) subunit gamma-13 [K04547]
- Gngt1 (110296864): guanine nucleotide-binding protein G(T) subunit gamma-T1 [K04548]
- Gngt2 (110305185): guanine nucleotide-binding protein G(I)/G(S)/G(O) subunit gamma-T2 [K04549]
- Gnai3 (110290775): guanine nucleotide-binding protein G(k) subunit alpha [K04630]
- Gnai1 (110294623): guanine nucleotide-binding protein G(i) subunit alpha-1 [K04630]
- Gnai2 (110301809): guanine nucleotide-binding protein G(i) subunit alpha-2 [K04630]
- Gnas (110308282): guanine nucleotide-binding protein G(s) subunit alpha isoforms XLas isoform X1 [K04632]
- 110308334: neuroendocrine secretory protein 55 [K04632]
- Gna15 (110303522): guanine nucleotide-binding protein subunit alpha-15 [K04637]
- Tgfbr1 (110292408): TGF-beta receptor type-1 isoform X1 [K04674; EC 2.7.11.30]
- Nfkbia (110306864): NF-kappa-B inhibitor alpha [K04734]
- Rela (110285703): transcription factor p65 [K04735]
- Vegfa (110284402): vascular endothelial growth factor A isoform X1 [K05448]
- Vegfd (110287326): vascular endothelial growth factor D [K05449]
- Vegfc (110300171): vascular endothelial growth factor C [K05449]
- Src (110310031): proto-oncogene tyrosine-protein kinase Src isoform X1 [K05704; EC 2.7.10.2]
- Plcb3 (110285320): 1-phosphatidylinositol 4,5-bisphosphate phosphodiesterase beta-3 isoform X1 [K05858; EC 3.1.4.11]
- Plcb2 (110286326): 1-phosphatidylinositol 4,5-bisphosphate phosphodiesterase beta-2 [K05858; EC 3.1.4.11]
- Plcb4 (110290514): 1-phosphatidylinositol 4,5-bisphosphate phosphodiesterase beta-4 isoform X1 [K05858; EC 3.1.4.11]
- Plcb1 (110308867): 1-phosphatidylinositol 4,5-bisphosphate phosphodiesterase beta-1 isoform X2 [K05858; EC 3.1.4.11]
- Creb1 (110285614): cyclic AMP-responsive element-binding protein 1 isoform X2 [K05870]
- Col1a2 (110296014): collagen alpha-2(I) chain [K06236]
- Col1a1 (110304196): collagen alpha-1(I) chain [K06236]
- Col4a5 (110286219): collagen alpha-5(IV) chain isoform X2 [K06237]
- Col4a6 (110286404): collagen alpha-6(IV) chain isoform X1 [K06237]
- Col4a3 (110289599): collagen alpha-3(IV) chain [K06237]
- Col4a4 (110295504): collagen alpha-4(IV) chain [K06237]
- Col4a1 (110299671): collagen alpha-1(IV) chain [K06237]
- Col4a2 (110299672): collagen alpha-2(IV) chain [K06237]
- Shc1 (110290710): SHC-transforming protein 1 isoform X1 [K06279]
- Gnb3 (110295995): guanine nucleotide-binding protein G(I)/G(S)/G(T) subunit beta-3 [K07825]
- Gng2 (110309306): guanine nucleotide-binding protein G(I)/G(S)/G(O) subunit gamma-2 [K07826]
- Kras (110296194): GTPase KRas isoform X1 [K07827]
- Nras (110290873): GTPase NRas [K07828]
- Mmp13 (110301676): collagenase 3 [K07994; EC 3.4.24.-]
- Adcy1 (110305998): adenylate cyclase type 1 [K08041; EC 4.6.1.1]
- Adcy2 (110307661): adenylate cyclase type 2 [K08042; EC 4.6.1.1]
- Adcy3 (110306494): adenylate cyclase type 3 isoform X2 [K08043; EC 4.6.1.1]
- Adcy4 (110309267): adenylate cyclase type 4 [K08044; EC 4.6.1.1]
- Adcy5 (110311373): adenylate cyclase type 5 [K08045; EC 4.6.1.1]
- Adcy6 (110310126): adenylate cyclase type 6 isoform X5 [K08046; EC 4.6.1.1]
- Adcy7 (110299719): adenylate cyclase type 7 isoform X1 [K08047; EC 4.6.1.1]
- Adcy8 (110310371): adenylate cyclase type 8 isoform X1 [K08048; EC 4.6.1.1]
- Adcy9 (110311555): adenylate cyclase type 9 isoform X2 [K08049; EC 4.6.1.1]
- Rxfp3 (110309995): relaxin family peptide receptor 3 [K08397]
- Rxfp4 (110292020): relaxin family peptide receptor 4 [K08398]
- Creb5 (110296203): cyclic AMP-responsive element-binding protein 5 isoform X1 [K09047]
- Creb3l1 (110289497): cyclic AMP-responsive element-binding protein 3-like protein 1 isoform X2 [K09048]
- Creb3l4 (110291408): cyclic AMP-responsive element-binding protein 3-like protein 4 [K09048]
- Creb3 (110292754): cyclic AMP-responsive element-binding protein 3 [K09048]
- Creb3l2 (110296066): cyclic AMP-responsive element-binding protein 3-like protein 2 isoform X1 [K09048]
- Creb3l3 (110303337): cyclic AMP-responsive element-binding protein 3-like protein 3 [K09048]
- Atf6b (110312537): cyclic AMP-dependent transcription factor ATF-6 beta [K09049]
- Acta2 (110286110): actin, aortic smooth muscle [K12313]
- Nos1 (110294416): nitric oxide synthase, brain isoform X2 [K13240; EC 1.14.13.39]
- Nos2 (110304621): nitric oxide synthase, inducible [K13241; EC 1.14.13.39]
- Nos3 (110293897): nitric oxide synthase, endothelial isoform X1 [K13242; EC 1.14.13.39]
- Tgfb1 (110298438): transforming growth factor beta-1 proprotein [K13375]
- Edn1 (110308576): endothelin-1 [K16366]
- Vegfb (110285510): vascular endothelial growth factor B isoform X1 [K16858]
- Shc2 (110303444): SHC-transforming protein 2 [K17447]
- Shc3 (110308134): SHC-transforming protein 3 [K17448]
- Shc4 (110289726): SHC-transforming protein 4 [K17449]
- Prkcz (110292460): protein kinase C zeta type isoform X1 [K18952; EC 2.7.11.13]
- Col3a1 (110285908): collagen alpha-1(III) chain [K19720]
- 110286059: relaxin 1/2 [K21998]
- Insl3 (110299620): insulin-like 3 [K21999]
- Rln3 (110299539): relaxin 3 [K22000]
- Insl5 (110293722): insulin-like 5 [K22001]

Name of this pathway: Relaxin signaling pathway - Mus caroli (Ryukyu mouse)
KEGG pathway mcal04926
Class: Organismal Systems > Endocrine system
